KBase model GCF_000213215.1: Lysine biosynthesis
Organism: Acidianus hospitalis W1
9 reactions and 4 genes.
The model file names no subsystems; reactions are grouped by the subsystem or pathway that their identifiers have in BiGG, VMH, KEGG or MetaCyc, so a group may be only a fragment of its pathway.

1. N6-Acetyl-LL-2,6-diaminoheptanedioate amidohydrolase (rxn01972_c0), EC 3.5.1.47
   H2O + N-acetyl-LL-2,6-diaminopimelate ⇌ Acetate + LL-2,6-Diaminopimelate  (cytosol)
   Genes: cpsA [AHOS_RS02335]

2. rxn03012 (rxn03012_c0), EC 3.5.99.-
   L-2-Amino-6-oxopimelate → H2O + H+ + tetrahydrodipicolinate  (cytosol)

3. Homoisocitrate hydro-lyase (rxn03034_c0), EC 4.2.1.114, 4.2.1.36
   Homoisocitrate ⇌ H2O + cis-Homoaconitate  (cytosol)
   Genes: AHOS_RS10770 or AHOS_RS10765

4. 2-Hydroxybutane-1,2,4-tricarboxylate hydro-lyase (rxn02466_c0), EC 4.2.1.114
   Homocitrate ⇌ H2O + cis-Homoaconitate  (cytosol)
   Genes: AHOS_RS10770 or AHOS_RS10765

5. acetyl-CoA:2-oxoglutarate C-acetyltransferase (thioester-hydrolysing, carboxymethyl forming) (rxn00202_c0), EC 2.3.3.14, 4.1.3.21
   H2O + Acetyl-CoA + 2-Oxoglutarate → CoA + H+ + Homocitrate  (cytosol)
   Genes: lysS [AHOS_RS07400]

6. UDP-N-acetylmuramoyl-L-alanyl-D-glutamate:(L)-meso-2,6-diaminoheptanedioate gamma-ligase (ADP-forming) (rxn02011_c0), EC 6.3.2.13
   ATP + meso-2,6-Diaminopimelate + UDP-N-acetylmuramoyl-L-alanyl-D-glutamate → ADP + Phosphate + H+ + UDP-N-acetylmuramoyl-L-alanyl-D-gamma-glutamyl-meso-2-6-diaminopimelate  (cytosol)

7. UDP-N-acetylmuramoyl-L-alanyl-D-glutamyl-meso-2,6-diaminoheptanedioate:D-alanyl-D-alanine ligase(ADP-forming) (rxn03164_c0), EC 6.3.2.10, 6.3.2.15
   ATP + Ala-Ala + UDP-N-acetylmuramoyl-L-alanyl-D-gamma-glutamyl-meso-2-6-diaminopimelate → ADP + Phosphate + H+ + UDP-N-acetylmuramoyl-L-alanyl-D-glutamyl-6-carboxy-L-lysyl-D-alanyl- D-alanine  (cytosol)

8. 2,3,4,5-Tetrahydrodipicolinate:NADP+ oxidoreductase (rxn02929_c0), EC 1.3.1.26
   NADPH + H+ + Dihydrodipicolinate → NADP + tetrahydrodipicolinate  (cytosol)

9. meso-2,6-diaminoheptanedioate carboxy-lyase (L-lysine-forming) (rxn00313_c0), EC 4.1.1.20
   H+ + meso-2,6-Diaminopimelate → CO2 + L-Lysine  (cytosol)